Pathway: Riboflavin metabolism - Puribacter membranae HTMS3
KEGG pathway pmem00740
Organism: Puribacter membranae HTMS3
Derived from the reference map by orthology, which does not show that the pathway is active here.
Only part of this genome's gene assignments is listed here.
Class: Metabolism > Metabolism of cofactors and vitamins

## Reactions
GTP => 2,5-Diamino-6-(5-phospho-D-ribosylamino)pyrimidin-4(3H)-one. GTP + 4 H2O <=> Formate + 2,5-Diamino-6-(5-phospho-D-ribosylamino)pyrimidin-4(3H)-one + 2 Orthophosphate (R00425, EC 3.5.4.25). Catalysed by 3,4-dihydroxy 2-butanone 4-phosphate synthase / GTP cyclohydrolase II: ribBA (HTMS3_22180).
D-Ribulose 5-phosphate => L-3,4-Dihydroxybutan-2-one 4-phosphate. D-Ribulose 5-phosphate <=> L-3,4-Dihydroxybutan-2-one 4-phosphate + Formate (R07281, EC 4.1.99.12). Catalysed by 3,4-dihydroxy 2-butanone 4-phosphate synthase / GTP cyclohydrolase II: ribBA.
